Pyruvate metabolism - Rhodanobacter thiooxydans
KEGG pathway rth00620
Organism: Rhodanobacter thiooxydans (Prokaryotes > Bacteria > other Gammaproteobacteria > Rhodanobacter)
Projected from a reference pathway through KEGG orthologs, so not all of it need apply to this organism.
Class: Metabolism > Carbohydrate metabolism

## Pyruvate oxidation, pyruvate => acetyl-CoA (module M00307, complete in this genome)
1) Pyruvate + Thiamin diphosphate => 2-(alpha-Hydroxyethyl)thiamine diphosphate. Pyruvate + Thiamin diphosphate <=> 2-(alpha-Hydroxyethyl)thiamine diphosphate + CO2 (R00014, EC 1.2.4.1). Catalysed by pyruvate dehydrogenase E1 component: aceE (LRK53_04075).
2) 2-(alpha-Hydroxyethyl)thiamine diphosphate + Enzyme N6-(lipoyl)lysine <=> [Dihydrolipoyllysine-residue acetyltransferase] S-acetyldihydrolipoyllysine + Thiamin diphosphate (R03270, EC 1.2.4.1). Catalysed by pyruvate dehydrogenase E1 component: aceE.
3) [Dihydrolipoyllysine-residue acetyltransferase] S-acetyldihydrolipoyllysine <=> Acetyl-CoA + Enzyme N6-(dihydrolipoyl)lysine. Acetyl-CoA + Enzyme N6-(dihydrolipoyl)lysine <=> CoA + [Dihydrolipoyllysine-residue acetyltransferase] S-acetyldihydrolipoyllysine (R02569, EC 2.3.1.12). Catalysed by pyruvate dehydrogenase E2 component (dihydrolipoyllysine-residue acetyltransferase): aceF (LRK53_04185).
- Alternative to steps 1-3: Pyruvate => Acetyl-CoA. Pyruvate + CoA + NAD+ <=> Acetyl-CoA + CO2 + NADH + H+ (R00209, EC 1.2.1.104). Catalysed by pyruvate dehydrogenase E1 component: aceE; dihydrolipoyl dehydrogenase: lpdA (LRK53_04190), lpdA (LRK53_09150); pyruvate dehydrogenase E2 component (dihydrolipoyllysine-residue acetyltransferase): aceF.
4) Enzyme N6-(dihydrolipoyl)lysine <=> Enzyme N6-(lipoyl)lysine. Enzyme N6-(dihydrolipoyl)lysine + NAD+ <=> Enzyme N6-(lipoyl)lysine + NADH + H+ (R07618, EC 1.8.1.4). Catalysed by dihydrolipoyl dehydrogenase: lpdA.

## Phosphate acetyltransferase-acetate kinase pathway, acetyl-CoA => acetate (module M00579, complete in this genome)
1) Acetyl-CoA <=> Acetyl phosphate. Acetyl-CoA + Orthophosphate <=> CoA + Acetyl phosphate (R00230, EC 2.3.1.8). Catalysed by phosphate acetyltransferase: LRK53_11580.
2) Acetyl phosphate <=> Acetate. ATP + Acetate <=> ADP + Acetyl phosphate (R00315, EC 2.7.2.1). Catalysed by acetate kinase: LRK53_11585.

## CAM (Crassulacean acid metabolism), dark (module M00168, complete in this genome)
1) Phosphoenolpyruvate + CO2 => Oxaloacetate. Orthophosphate + Oxaloacetate <=> H2O + Phosphoenolpyruvate + CO2 (R00345, EC 4.1.1.31). Catalysed by phosphoenolpyruvate carboxylase: ppc (LRK53_16490).
2) Oxaloacetate <=> (S)-Malate. (S)-Malate + NAD+ <=> Oxaloacetate + NADH + H+ (R00342, EC 1.1.1.37). Catalysed by malate dehydrogenase: LRK53_09435.

## Further reactions
- (S)-Malate <=> Pyruvate + CO2. (S)-Malate + NADP+ <=> Pyruvate + CO2 + NADPH + H+ (R00216, EC 1.1.1.40). Catalysed by malate dehydrogenase (oxaloacetate-decarboxylating)(NADP+): LRK53_04070.
- Pyruvate <=> Phosphoenolpyruvate. ATP + Pyruvate + H2O <=> AMP + Phosphoenolpyruvate + Orthophosphate (R00199, EC 2.7.9.2). Catalysed by pyruvate, water dikinase: ppsA (LRK53_12075).
- Phosphoenolpyruvate => Pyruvate. ATP + Pyruvate <=> ADP + Phosphoenolpyruvate (R00200, EC 2.7.1.40). Catalysed by pyruvate kinase: pyk (LRK53_17135).
- Acetyl phosphate => Acetate. Acetyl phosphate + H2O <=> Acetate + Orthophosphate (R00317, EC 3.6.1.7). Catalysed by acylphosphatase: LRK53_06175.
- Acetate <=> Acetyl adenylate. ATP + Acetate <=> Diphosphate + Acetyl adenylate (R00316, EC 6.2.1.1). Catalysed by acetyl-CoA synthetase: acs (LRK53_00080).
- Acetyl adenylate <=> Acetyl-CoA. Acetyl adenylate + CoA <=> AMP + Acetyl-CoA (R00236, EC 6.2.1.1). Catalysed by acetyl-CoA synthetase: acs.
- Acetyl-CoA => Acetoacetyl-CoA. 2 Acetyl-CoA <=> CoA + Acetoacetyl-CoA (R00238, EC 2.3.1.9). Catalysed by acetyl-CoA C-acetyltransferase: LRK53_10540, LRK53_10715, LRK53_13375, LRK53_13670, LRK53_17995.
- Acetyl-CoA => (S)-Malate. (S)-Malate + CoA <=> Acetyl-CoA + H2O + Glyoxylate (R00472, EC 2.3.3.9). Catalysed by malate synthase: aceB (LRK53_03380).
- Acetate <=> Acetyl-CoA. Succinyl-CoA + Acetate <=> Acetyl-CoA + Succinate (R10343, EC 2.8.3.18). Catalysed by succinyl-CoA:acetate CoA-transferase: LRK53_12375.
- Acetyl-CoA => Malonyl-CoA. ATP + Acetyl-CoA + HCO3- <=> ADP + Orthophosphate + Malonyl-CoA (R00742, EC 6.4.1.2). Catalysed by acetyl-CoA carboxylase, biotin carboxylase subunit: accC (LRK53_01605); acetyl-CoA carboxylase carboxyl transferase subunit alpha: LRK53_06620; acetyl-CoA carboxylase carboxyl transferase subunit beta: accD (LRK53_08360); acetyl-CoA carboxylase biotin carboxyl carrier protein: accB (LRK53_01615).
- Acetyl-CoA => alpha-Isopropylmalate. alpha-Isopropylmalate + CoA <=> Acetyl-CoA + 3-Methyl-2-oxobutanoic acid + H2O (R01213, EC 2.3.3.13). Catalysed by 2-isopropylmalate synthase: LRK53_03120.
- Phosphoenolpyruvate => Pyruvate. Nucleoside triphosphate + Pyruvate <=> NDP + Phosphoenolpyruvate (R02320, EC 2.7.1.40). Catalysed by pyruvate kinase: pyk.
- Oxaloacetate <=> Phosphoenolpyruvate. GTP + Oxaloacetate <=> GDP + Phosphoenolpyruvate + CO2 (R00431, EC 4.1.1.32). Catalysed by phosphoenolpyruvate carboxykinase (GTP): LRK53_04585.
- Oxaloacetate <=> Phosphoenolpyruvate. ITP + Oxaloacetate <=> IDP + Phosphoenolpyruvate + CO2 (R00726, EC 4.1.1.32). Catalysed by phosphoenolpyruvate carboxykinase (GTP): LRK53_04585.
- (S)-Malate <=> Fumarate. (S)-Malate <=> Fumarate + H2O (R01082, EC 4.2.1.2). Catalysed by fumarate hydratase, class I: LRK53_15950; fumarate hydratase, class II: LRK53_09230.
- Ethanol <=> Acetaldehyde. Ethanol + NADP+ <=> Acetaldehyde + NADPH + H+ (R00746, EC 1.1.1.2). Catalysed by alcohol/geraniol dehydrogenase (NADP+): LRK53_05455; alcohol dehydrogenase (NADP+): LRK53_11895.
- Acetaldehyde <=> Acetyl-CoA. Acetaldehyde + CoA + NAD+ <=> Acetyl-CoA + NADH + H+ (R00228, EC 1.2.1.10). Catalysed by acetaldehyde/propanal dehydrogenase: LRK53_10285.
- Acetaldehyde <=> Acetate. Acetaldehyde + NADP+ + H2O <=> Acetate + NADPH + H+ (R00711, EC 1.2.1.-). Catalysed by aldehyde dehydrogenase: LRK53_06200.
- Ethanol <=> Acetaldehyde. Ethanol + NAD+ <=> Acetaldehyde + NADH + H+ (R00754, EC 1.1.1.1). Catalysed by S-(hydroxymethyl)glutathione dehydrogenase / alcohol dehydrogenase: LRK53_02700.
- (R)-S-Lactoylglutathione => (R)-Lactate. (R)-S-Lactoylglutathione + H2O <=> Glutathione + (R)-Lactate (R01736, EC 3.1.2.6). Catalysed by hydroxyacylglutathione hydrolase: gloB (LRK53_12105).
- (R)-S-Lactoylglutathione <=> Methylglyoxal. (R)-S-Lactoylglutathione <=> Glutathione + Methylglyoxal (R02530, EC 4.4.1.5). Catalysed by lactoylglutathione lyase: LRK53_01820.
- Ethanol => Acetaldehyde. Ethanol + Ubiquinone <=> Acetaldehyde + Ubiquinol (R09479, EC 1.1.5.5). Catalysed by alcohol dehydrogenase (quinone), cytochrome c subunit: LRK53_15540.

## Compounds on the reference map, across all species
Pyruvate; Acetyl-CoA; Acetate; Oxaloacetate; Succinate; Formate; Thiamin diphosphate; Phosphoenolpyruvate; Malonyl-CoA; Acetaldehyde; Fumarate; (S)-Malate; (S)-Lactate; Acetyl phosphate; (R)-Lactate; Acetoacetyl-CoA; (S)-Lactaldehyde; Ethanol; Methylglyoxal; (R)-Lactaldehyde; (R)-2-Hydroxybutane-1,2,4-tricarboxylate; (R)-2-Ethylmalate; alpha-Isopropylmalate; Acetylenedicarboxylate; (R)-S-Lactoylglutathione; 2-Hydroxyethylenedicarboxylate; 2-(alpha-Hydroxyethyl)thiamine diphosphate; Acetyl adenylate; 2-Propylmalate; Enzyme N6-(lipoyl)lysine; Enzyme N6-(dihydrolipoyl)lysine; [Dihydrolipoyllysine-residue acetyltransferase] S-acetyldihydrolipoyllysine

## Modules complete in this genome
- Phosphate acetyltransferase-acetate kinase pathway, acetyl-CoA => acetate (M00579)
- CAM (Crassulacean acid metabolism), dark (M00168)
- Pyruvate oxidation, pyruvate => acetyl-CoA (M00307)

## Related pathways
- Glycolysis / Gluconeogenesis; Citrate cycle (TCA cycle); Fatty acid biosynthesis; Alanine, aspartate and glutamate metabolism; Glycine, serine and threonine metabolism; Valine, leucine and isoleucine biosynthesis; Lysine biosynthesis; Glyoxylate and dicarboxylate metabolism; Propanoate metabolism; Butanoate metabolism; Nicotinate and nicotinamide metabolism
